A KEGG organism pathway
Organism: Ailuropoda melanoleuca (giant panda) (Eukaryotes > Animals > Mammals > Carnivora)
Derived from the reference map by orthology, which does not show that the pathway is active here.

[Interactions and regulation (reference wiring, genes placed by orthology)]
  Key: -> activation, -| inhibition, => induced expression, =| repressed expression, --- binding, -+- dissociation, ..> indirect effect, -/- lost interaction, ... state change.
  TNF -> TNFRSF1A
  TNFRSF1A -> TRADD
  TNFRSF1A -+- BAG4
  TRAF2/TRAF5 -> MAP3K7; MAP3K14; BIRC2/100477152 [BIRC2_3]
  BIRC2/100477152 [BIRC2_3] ubiquitinates RIPK1
  RIPK1 -> IKBKG
  MAP3K7 phosphorylates MAP2K4/MAP2K7, MAP2K3/MAP2K6 and IKBKB
  MAP2K3/MAP2K6 phosphorylates MAPK13 group (MAPK13, MAPK14, MAPK12, MAPK11)
  MAPK13 group ..> RPS6KA5/RPS6KA4
  RPS6KA5/RPS6KA4 -> CREB1 group (CREB1, CREB3L3, CREB3, CREB3L1, CREB3L2, CREB3L4, ATF2, ATF4, CREB5, ATF6B)
  MAP2K4/MAP2K7 phosphorylates MAPK10/MAPK8/MAPK9
  MAPK10/MAPK8/MAPK9 ..> JUN/FOS
  MAPK10/MAPK8/MAPK9 -> ITCH (phosphorylation)
  ITCH -| CFLAR
  CFLAR -| CASP8/CASP10
  CASP8/CASP10 -> CASP7; CASP3
  IKBKB phosphorylates NFKBIA
  NFKBIA -+- RELA/NFKB1
  RELA/NFKB1 => CFLAR
  MAP3K14 phosphorylates CHUK
  MAP3K5 -> MAP2K4/MAP2K7
  MAP3K8 -> MAP2K4/MAP2K7
  MAP3K8 phosphorylates MAP2K1
  MAP2K1 phosphorylates MAPK1/MAPK3
  MAPK1/MAPK3 ..> RPS6KA5/RPS6KA4
  ADAM17 --- RHBDF1/RHBDF2
  RHBDF1/RHBDF2 --- FRMD8
  RIPK1 --- RIPK3
  RIPK1 -> FADD (phosphorylation)
  FADD -> CASP8/CASP10
  PGAM5 -> DNM1L (dephosphorylation)
  TNF/LTA -> TNFRSF1B
  TNFRSF1B -> TRAF2; DAB2IP
  TNFRSF1B -> IRF1 (indirect effect)
  TRAF2 -> PIK3CB group (PIK3CB, PIK3CA, PIK3CD, PIK3R2, PIK3R1, PIK3R3); MAP3K14; BIRC2/100477152 [BIRC2_3]
  MAP3K14 phosphorylates IKBKG/IKBKB/CHUK
  IKBKG/IKBKB/CHUK phosphorylates NFKBIA
  PIK3CB group ..> AKT2/AKT3/AKT1 (phosphorylation)
  BIRC2/100477152 [BIRC2_3] -> RIPK1
  RIPK1 -> MAP2K3
  MAP2K3 phosphorylates MAPK13 group
  DAB2IP ..> MAPK10/MAPK8/MAPK9
  MAPK10/MAPK8/MAPK9 phosphorylates JUN
  IRF1 => IFNB1

[Genes]
  TNF (100471563): tumor necrosis factor-like [K03156]
  TNFRSF1A (100479926): tumor necrosis factor receptor superfamily member 1A-like [K03158]
  BAG4 (100470761): BAG family molecular chaperone regulator 4 isoform X1 [K09558]
  ADAM17 (100482770): ADAM metallopeptidase domain 17 [K06059; EC 3.4.24.86]
  RHBDF1 (100470770): inactive rhomboid protein 1 isoform X1 [K27588]
  RHBDF2 (100474036): inactive rhomboid protein 2 isoform X2 [K27588]
  FRMD8 (100467150): FERM domain-containing protein 8 isoform X6 [K23972]
  TRADD (100483589): tumor necrosis factor receptor type 1-associated DEATH domain protein-like [K03171]
  TRAF2 (100474087): TRAF family member-associated NFKB activator [K03173; EC 2.3.2.27]
  TRAF5 (100475872): TNF receptor-associated factor 5 [K09849]
  RIPK1 (100469872): receptor (TNFRSF)-interacting serine-threonine kinase 1 [K02861; EC 2.7.11.1]
  100477152: baculoviral IAP repeat-containing protein 3-like [K16060]
  BIRC2 (100477406): baculoviral IAP repeat containing 2 [K16060]
  MAP3K7 (100466506): mitogen-activated protein kinase kinase kinase 7 [K04427; EC 2.7.11.25]
  TAB1 (100484077): TGF-beta-activated kinase 1 and MAP3K7-binding protein 1-like [K04403]
  TAB2 (100468085): TGF-beta-activated kinase 1 and MAP3K7-binding protein 2-like [K04404]
  TAB3 (100464125): TGF-beta activated kinase 1/MAP3K7 binding protein 3 [K12793]
  MAP2K4 (100475919): dual specificity mitogen-activated protein kinase kinase 4-like [K04430; EC 2.7.12.2]
  MAP2K7 (100475975): dual specificity mitogen-activated protein kinase kinase 7-like [K04431; EC 2.7.12.2]
  MAPK10 (100477951): mitogen-activated protein kinase 10 [K04440; EC 2.7.11.24]
  MAPK8 (100482196): mitogen-activated protein kinase 8 [K04440; EC 2.7.11.24]
  MAPK9 (100477600): mitogen-activated protein kinase 9 [K04440; EC 2.7.11.24]
  JUN (100483834): transcription factor AP-1-like [K04448]
  FOS (100474867): proto-oncogene c-Fos-like [K04379]
  ITCH (100480824): itchy E3 ubiquitin protein ligase [K05632; EC 2.3.2.26]
  CFLAR (100474872): CASP8 and FADD-like apoptosis regulator [K04724]
  MAP2K3 (100476678): mitogen-activated protein kinase kinase 3 [K04432; EC 2.7.12.2]
  MAP2K6 (100469111): mitogen-activated protein kinase kinase 6 [K04433; EC 2.7.12.2]
  MAPK13 (100465223): mitogen-activated protein kinase 13-like [K04441; EC 2.7.11.24]
  MAPK14 (100465476): mitogen-activated protein kinase 14-like [K04441; EC 2.7.11.24]
  MAPK12 (100480235): mitogen-activated protein kinase 12-like [K04441; EC 2.7.11.24]
  MAPK11 (100480483): mitogen-activated protein kinase 11-like [K04441; EC 2.7.11.24]
  MAP3K5 (100475304): mitogen-activated protein kinase kinase kinase 5 [K04426; EC 2.7.11.25]
  MAP3K14 (100472260): mitogen-activated protein kinase kinase kinase 14 [K04466; EC 2.7.11.25]
  IKBKG (100470223): inhibitor of kappa light polypeptide gene enhancer in B-cells, kinase gamma [K07210]
  IKBKB (100471679): inhibitor of kappa light polypeptide gene enhancer in B-cells, kinase beta [K07209; EC 2.7.11.10]
  CHUK (100464675): conserved helix-loop-helix ubiquitous kinase [K04467; EC 2.7.11.10]
  NFKBIA (100466997): NF-kappa-B inhibitor alpha-like [K04734]
  RELA (100480158): transcription factor p65-like [K04735]
  NFKB1 (100467906): nuclear factor NF-kappa-B p105 subunit [K02580]
  MAP3K8 (100480593): mitogen-activated protein kinase kinase kinase 8 [K04415; EC 2.7.11.25]
  MAP2K1 (100478039): mitogen-activated protein kinase kinase 1 [K04368; EC 2.7.12.2]
  MAPK1 (100470035): mitogen-activated protein kinase 1-like [K04371; EC 2.7.11.24]
  MAPK3 (100472388): mitogen-activated protein kinase 3-like [K04371; EC 2.7.11.24]
  RPS6KA5 (100482684): ribosomal protein S6 kinase alpha-5-like [K04445; EC 2.7.11.1]
  RPS6KA4 (105236474): LOW QUALITY PROTEIN: ribosomal protein S6 kinase alpha-4 [K16510; EC 2.7.11.1]
  CREB1 (100477711): cyclic AMP-responsive element-binding protein 1-like [K05870]
  CREB3L3 (100465448): cyclic AMP-responsive element-binding protein 3-like protein 3-like [K09048]
  CREB3 (100472104): cyclic AMP-responsive element-binding protein 3-like [K09048]
  CREB3L1 (100470867): cyclic AMP-responsive element-binding protein 3-like protein 1-like [K09048]
  CREB3L2 (100483482): cAMP responsive element binding protein 3-like 2 [K09048]
  CREB3L4 (100484531): cyclic AMP-responsive element-binding protein 3-like protein 4-like [K09048]
  ATF2 (100474135): activating transcription factor 2 [K04450]
  ATF4 (100476284): cyclic AMP-dependent transcription factor ATF-4-like [K04374]
  CREB5 (100474261): cyclic AMP-responsive element-binding protein 5-like [K09047]
  ATF6B (100476017): activating transcription factor 6 beta [K09049]
  RIPK3 (100465668): receptor-interacting serine/threonine-protein kinase 3-like [K08847; EC 2.7.11.1]
  FADD (100468003): protein FADD-like [K02373]
  CASP8 (100472842): caspase 8, apoptosis-related cysteine peptidase [K04398; EC 3.4.22.61]
  CASP10 (100475128): caspase-10-like [K04400; EC 3.4.22.63]
  CASP7 (100471992): caspase-7-like [K04397; EC 3.4.22.60]
  CASP3 (100469056): caspase-3-like [K02187; EC 3.4.22.56]
  PGAM5 (100467754): serine/threonine-protein phosphatase PGAM5, mitochondrial isoform X1 [K15637; EC 3.1.3.16]
  DNM1L (100474116): dynamin 1-like [K17065; EC 3.6.5.5]
  CYLD (100467467): cylindromatosis (turban tumor syndrome) [K08601; EC 3.4.19.12]
  XIAP (100471203): X-linked inhibitor of apoptosis [K04725; EC 2.3.2.27]
  100474348: c-C motif chemokine 2-like [K14624]
  CCL5 (100463753): c-C motif chemokine 5-like [K12499]
  CCL20 (105239958): C-C motif chemokine 20 isoform X1 [K14625]
  100463732: growth-regulated alpha protein-like [K05505]
  100466241: C-X-C motif chemokine 1/2/3 [K05505]
  100471490: C-X-C motif chemokine 1/2/3 [K05505]
  CXCL10 (100469693): c-X-C motif chemokine 10-like [K12671]
  CX3CL1 (100470482): fractalkine-like [K05508]
  CSF1 (100467411): macrophage colony-stimulating factor 1-like [K05453]
  100473502: uncharacterized LOC100473502 [K05427]
  CSF2 (109488324): granulocyte-macrophage colony-stimulating factor [K05427]
  FAS (100473767): tumor necrosis factor receptor superfamily member 6-like [K04390]
  IL18R1 (100476694): interleukin 18 receptor 1 [K05173]
  JAG1 (100474031): jagged 1 [K06052]
  IL1B (100480874): interleukin-1 beta-like [K04519]
  IL6 (100477151): interleukin 6 (interferon, beta 2) [K05405]
  117803984: interleukin 6 [K05405]
  IL15 (100484790): interleukin 15 [K05433]
  LIF (100483416): leukemia inhibitory factor-like [K05419]
  LTA (100471816): lymphotoxin-alpha-like [K05468]
  BCL3 (100478429): B-cell lymphoma 3 protein [K09258]
  SOCS3 (100475555): suppressor of cytokine signaling 3-like [K04696]
  TNFAIP3 (100474270): tumor necrosis factor alpha-induced protein 3-like [K11859; EC 3.4.19.12]
  TRAF1 (100464979): TNF receptor-associated factor 1 [K03172]
  JUNB (100478228): transcription factor jun-B [K09028]
  100478420: LOW QUALITY PROTEIN: stromelysin-1 [K01394; EC 3.4.24.17]
  100477912: stromelysin-1 [K01394; EC 3.4.24.17]
  MMP9 (100475429): matrix metalloproteinase-9-like [K01403; EC 3.4.24.35]
  MMP14 (100468621): matrix metalloproteinase-14 [K07763; EC 3.4.24.80]
  EDN1 (100470926): endothelin-1-like [K16366]
  VEGFD (100482213): c-fos induced growth factor (vascular endothelial growth factor D) [K05449]
  VEGFC (100483046): vascular endothelial growth factor C-like [K05449]
  NOD2 (100469482): nucleotide-binding oligomerization domain-containing protein 2-like [K10165]
  ICAM1 (100476475): intercellular adhesion molecule 1-like [K06490]
  SELE (100470595): e-selectin-like [K06494]
  VCAM1 (100480380): vascular cell adhesion protein 1-like [K06527]
  PTGS2 (100481615): prostaglandin G/H synthase 2-like [K11987; EC 1.14.99.1]
  TNFRSF1B (100473387): tumor necrosis factor receptor superfamily member 1B-like [K05141]
  TRAF3 (100466406): TNF receptor-associated factor 3-like [K03174]
  PIK3CB (100463775): phosphatidylinositol-4,5-bisphosphate 3-kinase, catalytic subunit beta [K00922; EC 2.7.1.153]
  PIK3CA (100479294): phosphatidylinositol-4 [K00922; EC 2.7.1.153]
  PIK3CD (100479580): phosphatidylinositol-4 [K00922; EC 2.7.1.153]
  PIK3R2 (100475291): phosphatidylinositol 3-kinase regulatory subunit beta-like [K02649]
  PIK3R1 (100483828): phosphatidylinositol 3-kinase regulatory subunit alpha-like [K02649]
  PIK3R3 (100467916): phosphatidylinositol 3-kinase regulatory subunit gamma-like [K02649]
  AKT2 (100468763): v-akt murine thymoma viral oncogene homolog 2 [K04456; EC 2.7.11.1]
  AKT3 (100480414): v-akt murine thymoma viral oncogene homolog 3 (protein kinase B, gamma) [K04456; EC 2.7.11.1]
  AKT1 (100465793): RAC-alpha serine/threonine-protein kinase-like [K04456; EC 2.7.11.1]
  DAB2IP (100463723): LOW QUALITY PROTEIN: disabled homolog 2-interacting protein [K19901]
  IRF1 (100481969): interferon regulatory factor 1 [K09444]
  IFNB1 (100476556): interferon beta-like [K05415]

This pathway is TNF signaling pathway - Ailuropoda melanoleuca (giant panda).
KEGG pathway aml04668
Class: Environmental Information Processing > Signal transduction

Tumor necrosis factor (TNF), as a critical cytokine, can induce a wide range of intracellular signal pathways including apoptosis and cell survival as well as inflammation and immunity. Activated TNF is assembled to a homotrimer and binds to its receptors (TNFR1, TNFR2) resulting in the trimerization of TNFR1 or TNFR2. TNFR1 is expressed by nearly all cells and is the major receptor for TNF (also called TNF-alpha). In contrast, TNFR2 is expressed in limited cells such as CD4 and CD8 T lymphocytes, endothelial cells, microglia, oligodendrocytes, neuron subtypes, cardiac myocytes, thymocytes and human mesenchymal stem cells. It is the receptor for both TNF and LTA (also called TNF-beta). Upon binding of the ligand, TNFR mediates the association of some adaptor proteins such as TRADD or TRAF2, which in turn initiate recruitment of signal transducers. TNFR1 signaling induces activation of many genes, primarily controlled by two distinct pathways, NF-kappa B pathway and the MAPK cascade, or apoptosis and necroptosis. TNFR2 signaling activates NF-kappa B pathway including PI3K-dependent NF-kappa B pathway and JNK pathway leading to survival.

[Related pathways]
  MAPK signaling pathway; NF-kappa B signaling pathway; Ubiquitin mediated proteolysis; PI3K-Akt signaling pathway; Apoptosis
